Organism: Blastococcus haudaquaticus. Proteins placed by automatic annotation (unreviewed entries).

Member: aldose 1-epimerase (EC 5.1.3.3). Genes: SAMN06272739_3971 (A0A286H6Z0)
  alpha-D-glucose = beta-D-glucose [RHEA:10264]

Pathway: hexose metabolism (carbohydrate metabolism) in Blastococcus haudaquaticus.
